# RNA processing > organelle machinery > post-transcriptional gene expression regulation > plastidial RNA processing factor (SVR7)

Organism: Erigeron canadensis
Source: MapMan bin assignment (PLAZA 5.0)

Genes assigned to this bin (1):
- ECA234G4457

Identifier: 16.11.5.9
Parent bin: RNA processing > organelle machinery > post-transcriptional gene expression regulation
